DNA damage response > nucleotide excision repair (NER) > transcription-coupled nucleotide excision repair (TC-NER) > deubiquitinase (UBP12-13)
Oryza alta, MapMan bin assignment (PLAZA 5.0)

Identifier: 14.6.2.3
Parent bin: DNA damage response > nucleotide excision repair (NER) > transcription-coupled nucleotide excision repair (TC-NER)

Genes assigned to this bin (8):
- GWHGAZTO064514
- GWHGAZTO066933
- GWHGAZTO012472
- GWHGAZTO005278
- GWHGAZTO015099
- GWHGAZTO042159
- GWHGAZTO057623
- GWHGAZTO089849
